[NiFe] hydrogenase maturation in Arcobacter nitrofigilis DSM 7299

Class: Protein modification. Proteins placed by automatic annotation (unreviewed entries).

Member. Genes: Arnit_1370 (D5V593)
  C-terminal L-cysteinyl-[HypE protein] + carbamoyl phosphate + ATP + H2O = C-terminal S-carboxamide-L-cysteinyl-[HypE protein] + AMP + phosphate + diphosphate + H(+) [RHEA:55636]
